IMP biosynthesis via salvage pathway in Amycolatopsis lurida NRRL 2430

Class: Purine metabolism. Proteins placed by automatic annotation (unreviewed entries).

Sub-pathway: IMP from hypoxanthine
Step 1 of 1: hypoxanthine phosphoribosyltransferase (EC 2.4.2.8). Genes: BB31_12785 (A0A2P2FVS6)
  IMP + diphosphate = hypoxanthine + 5-phospho-alpha-D-ribose 1-diphosphate [RHEA:17973]
  GMP + diphosphate = guanine + 5-phospho-alpha-D-ribose 1-diphosphate [RHEA:25424]
